A KEGG organism pathway
Organism: Dehalobacter restrictus (Prokaryotes > Bacteria > Clostridia > Dehalobacter)
Genes are placed on KEGG's reference pathway by orthology. The organism may not use every step.

Reaction sequence 1
Step 1: D-Fructose 6-phosphate + D-Glyceraldehyde 3-phosphate <=> D-Erythrose 4-phosphate + D-Xylulose 5-phosphate (R01067, EC 2.2.1.1). Catalysed by transketolase: DEHRE_14110, DEHRE_14115.
Step 2: D-Erythrose 4-phosphate + D-Fructose 6-phosphate <=> Sedoheptulose 7-phosphate + D-Glyceraldehyde 3-phosphate. Sedoheptulose 7-phosphate + D-Glyceraldehyde 3-phosphate <=> D-Erythrose 4-phosphate + D-Fructose 6-phosphate (R08575, EC 2.2.1.2). Catalysed by transaldolase: DEHRE_14325.
Step 3: Sedoheptulose 7-phosphate + D-Glyceraldehyde 3-phosphate <=> D-Ribose 5-phosphate + D-Xylulose 5-phosphate (R01641, EC 2.2.1.1). Catalysed by transketolase: DEHRE_14110, DEHRE_14115.
Step 4: D-Xylulose 5-phosphate <=> D-Ribulose 5-phosphate. D-Ribulose 5-phosphate <=> D-Xylulose 5-phosphate (R01529, EC 5.1.3.1). Catalysed by ribulose-phosphate 3-epimerase: DEHRE_05160.
Step 5: D-Ribulose 5-phosphate <=> D-Ribose 5-phosphate. D-Ribose 5-phosphate <=> D-Ribulose 5-phosphate (R01056, EC 5.3.1.6). Catalysed by ribose 5-phosphate isomerase B: DEHRE_14270.

Reaction sequence 2 (genes listed for only part of it)
Step 1: beta-D-Glucose 6-phosphate => D-Glucono-1,5-lactone 6-phosphate. Reaction R02736 or R10907. No gene is listed for this step.
Step 2: D-Glucono-1,5-lactone 6-phosphate => 6-Phospho-D-gluconate. Reaction R02035. No gene is listed for this step.
Step 3: 6-Phospho-D-gluconate => D-Ribulose 5-phosphate. Reaction R01528 or R10221. No gene is listed for this step.
Step 4: D-Ribulose 5-phosphate <=> D-Xylulose 5-phosphate. Reaction R01529 (DEHRE_05160), as in step 4 of reaction sequence 1.
Step 5: From the product of step 3: D-Ribulose 5-phosphate <=> D-Ribose 5-phosphate. Reaction R01056 (DEHRE_14270), as in step 5 of reaction sequence 1.
Step 6: D-Ribose 5-phosphate + D-Xylulose 5-phosphate <=> Sedoheptulose 7-phosphate + D-Glyceraldehyde 3-phosphate. Reaction R01641 (DEHRE_14110, DEHRE_14115), as in step 3 of reaction sequence 1.
Step 7: Sedoheptulose 7-phosphate + D-Glyceraldehyde 3-phosphate <=> D-Erythrose 4-phosphate + D-Fructose 6-phosphate. Reaction R08575 (DEHRE_14325), as in step 2 of reaction sequence 1.
Step 8: D-Erythrose 4-phosphate + D-Xylulose 5-phosphate <=> D-Fructose 6-phosphate + D-Glyceraldehyde 3-phosphate. Reaction R01067 (DEHRE_14110, DEHRE_14115), as in step 1 of reaction sequence 1.
Step 9: D-Fructose 6-phosphate <=> alpha-D-Glucose 6-phosphate. alpha-D-Glucose 6-phosphate <=> D-Fructose 6-phosphate (R13199, EC 5.3.1.9). Catalysed by glucose-6-phosphate isomerase: pgi (DEHRE_13740).
Step 10: alpha-D-Glucose 6-phosphate <=> beta-D-Glucose 6-phosphate (R02739, EC 5.3.1.9). Catalysed by glucose-6-phosphate isomerase: pgi.

Reaction sequence 3 (genes listed for only part of it)
Step 1: D-Ribulose 5-phosphate + Formaldehyde <=> D-arabino-Hex-3-ulose 6-phosphate. Reaction R05338. No gene is listed for this step.
Step 2: D-arabino-Hex-3-ulose 6-phosphate <=> D-Fructose 6-phosphate. Reaction R05339. No gene is listed for this step.
Step 3: D-Fructose 6-phosphate => D-Fructose 1,6-bisphosphate. ATP + D-Fructose 6-phosphate <=> ADP + D-Fructose 1,6-bisphosphate (R00756, EC 2.7.1.11). Catalysed by 6-phosphofructokinase 1: DEHRE_08520.
Step 4: D-Fructose 1,6-bisphosphate <=> D-Glyceraldehyde 3-phosphate. D-Fructose 1,6-bisphosphate <=> Glycerone phosphate + D-Glyceraldehyde 3-phosphate (R01068, EC 4.1.2.13). Catalysed by fructose-bisphosphate aldolase, class II: DEHRE_13840.

Further reactions
* D-Ribose 5-phosphate <=> 5-Phospho-alpha-D-ribose 1-diphosphate. ATP + D-Ribose 5-phosphate <=> AMP + 5-Phospho-alpha-D-ribose 1-diphosphate (R01049, EC 2.7.6.1). Catalysed by ribose-phosphate pyrophosphokinase: DEHRE_00960.
* D-Fructose 1,6-bisphosphate => D-Fructose 6-phosphate. D-Fructose 1,6-bisphosphate + H2O <=> D-Fructose 6-phosphate + Orthophosphate (R00762, EC 3.1.3.11). Catalysed by fructose-1,6-bisphosphatase II: glpX (DEHRE_14320).
* alpha-D-Glucose 6-phosphate <=> beta-D-Fructose 6-phosphate (R02740, EC 5.3.1.9). Catalysed by glucose-6-phosphate isomerase: pgi.
* alpha-D-Ribose 1-phosphate <=> D-Ribose 5-phosphate (R01057, EC 5.4.2.2, 5.4.2.7). Catalysed by phosphoglucomutase: DEHRE_13735; phosphopentomutase: DEHRE_06745.
* 2-Deoxy-D-ribose 1-phosphate <=> 2-Deoxy-D-ribose 5-phosphate (R02749, EC 5.4.2.7). Catalysed by phosphopentomutase: DEHRE_06745.
* 2-Deoxy-D-ribose 5-phosphate <=> D-Glyceraldehyde 3-phosphate. 2-Deoxy-D-ribose 5-phosphate <=> D-Glyceraldehyde 3-phosphate + Acetaldehyde (R01066, EC 4.1.2.4). Catalysed by deoxyribose-phosphate aldolase: DEHRE_03140.

The pathway described above: Pentose phosphate pathway - Dehalobacter restrictus
KEGG pathway drs00030
Class: Metabolism > Carbohydrate metabolism

Modules complete in this genome
* PRPP biosynthesis, ribose-5P => PRPP (M00005)
* Pentose phosphate pathway, non-oxidative phase, fructose-6P => ribose-5P (M00007)
